Organism: Flavisolibacter tropicus. Proteins placed by automatic annotation (unreviewed entries).

Sub-pathway: 2-dehydro-3-deoxy-D-gluconate from pectin
Step 1 of 5: pectinesterase (EC 3.1.1.11). Genes: SY85_03610 (A0A172U2T9)
  [(1->4)-alpha-D-galacturonosyl methyl ester](n) + n H2O = [(1->4)-alpha-D-galacturonosyl](n) + n methanol + n H(+) [RHEA:22380]
Step 4 of 5: 5-dehydro-4-deoxy-D-glucuronate isomerase (EC 5.3.1.17). Genes: kduI (SY85_03640, A0A172TSI2)
  5-dehydro-4-deoxy-D-glucuronate = 3-deoxy-D-glycero-2,5-hexodiulosonate [RHEA:23896]

Pathway: pectin degradation (glycan metabolism) in Flavisolibacter tropicus.
